One subsystem of AGORA2 Flavonifractor plautii ERR1022312, a genome-scale metabolic model of Flavonifractor plautii ERR1022312, version 2.01: 11 reactions and 11 genes.

reaction | equation | compartment | EC | gene rule | PMID
NAD Kinase | ATP + NAD+ => ADP + H+ + NADP+ | cytosol | 2.7.1.23 | ERR1022312.contigs.RAST.CDS.727 | -
NAD kinase (dTTP) | dTTP + NAD+ => dTDP + H+ + NADP+ | cytosol | 2.7.1.23 | ERR1022312.contigs.RAST.CDS.727 | -
Purine-Nucleoside Phosphorylase | phosphate + N-Ribosylnicotinamide <=> H+ + Nicotinamide + alpha-D-Ribose 1-phosphate | cytosol | 2.4.2.-, 2.4.2.1 | ERR1022312.contigs.RAST.CDS.1316 or ERR1022312.contigs.RAST.CDS.3697 | -
nicotinamidase | H2O + Nicotinamide => Nicotinate + Ammonium | cytosol | 3.5.1.19 | ERR1022312.contigs.RAST.CDS.585 | -
NAPRTase | H+ + Nicotinate + 5-Phospho-alpha-D-ribose 1-diphosphate => Nicotinate D-ribonucleotide + Diphosphate | cytosol | 2.4.2.11 | ERR1022312.contigs.RAST.CDS.584 | -
Nicotinate-Nucleotide Adenylyltransferase | ATP + H+ + Nicotinate D-ribonucleotide => Deamino-NAD+ + Diphosphate | cytosol | 2.7.7.1, 2.7.7.18 | ERR1022312.contigs.RAST.CDS.887 | -
NAD synthase (nh3) | ATP + Deamino-NAD+ + Ammonium => AMP + H+ + NAD+ + Diphosphate | cytosol | 6.3.1.5, 6.3.5.1 | ERR1022312.contigs.RAST.CDS.2188 | -
NAD Synthase (Glutamine-Hydrolysing) | ATP + Deamino-NAD+ + L-glutamine + H2O => AMP + L-glutamate + H+ + NAD+ + Diphosphate | cytosol | 6.3.5.1 | ERR1022312.contigs.RAST.CDS.2188 | -
Nicotinate-nucleotide dimethylbenzimidazole phosphoribosyltransferase | 5,6-Dimethylbenzimidazole + Nicotinate D-ribonucleotide => N1-(5-Phospho-alpha-D-ribosyl)-5,6-dimethylbenzimidazole + H+ + Nicotinate | cytosol | 2.4.2.21 | ERR1022312.contigs.RAST.CDS.3362 | -
nucleotide phosphatase | H+ + Nicotinate + alpha-D-Ribose 1-phosphate <=> Nicotinate D-ribonucleoside + phosphate | cytosol | 2.4.2.1 | ERR1022312.contigs.RAST.CDS.1316 or ERR1022312.contigs.RAST.CDS.3697 | -
Nicotinate D-Ribonucleotide Phosphohydrolase | H2O + Nicotinate D-ribonucleotide => Nicotinate D-ribonucleoside + phosphate | cytosol | 3.1.3.-, 3.1.3.5 | ERR1022312.contigs.RAST.CDS.4796 or ERR1022312.contigs.RAST.CDS.803 or ERR1022312.contigs.RAST.CDS.947 | -

Subsystem: NAD metabolism